Organism: Pseudogymnoascus destructans 20631-21. Proteins placed by automatic annotation (unreviewed entries).

Sub-pathway: acetoacetate and fumarate from L-phenylalanine
Step 6 of 6: fumarylacetoacetase (EC 3.7.1.2). Genes: GMDG_01145 (L8FQV2)
  4-fumarylacetoacetate + H2O = acetoacetate + fumarate + H(+) [RHEA:10244]

Not placed at a step:
Other members. Genes: GMDG_05635 (L8FSL0), GMDG_06830 (L8FVJ7)

Pathway: L-phenylalanine degradation (amino-acid degradation) in Pseudogymnoascus destructans 20631-21.
